L-valine degradation in Trinickia violacea

Class: Amino-acid degradation. Proteins placed by automatic annotation (unreviewed entries).

Member: 3-hydroxyisobutyrate dehydrogenase (EC 1.1.1.31). Genes: mmsB (FAZ95_32570, A0A4P8J4Q0)
  3-hydroxy-2-methylpropanoate + NAD(+) = 2-methyl-3-oxopropanoate + NADH + H(+) [RHEA:17681]
